One subsystem of Path2Models BMID000000141157, a genome-scale metabolic model of Rickettsia africae (strain ESF-5): 1 reaction and 1 gene.
The model assigns no subsystems; reactions are grouped by the KEGG pathway of their KEGG reaction, so a group may be only a fragment of its pathway. Arrows are two-way because the pipeline did not curate directions.

- Dimethylallyl diphosphate + polynucleotide <=> diphosphate(3-) + tRNA containing 6-isopentenyladenosine in the intracellular. delta2-isopentenyl-diphosphate:tRNA isopentenyltransferase (EC 2.5.1.75, 2.5.1.8), encoded by RAF_ORF0602.

Subsystem: Zeatin biosynthesis